# Two-component system - Capillimicrobium parvum
KEGG pathway sbae02020
Organism: Capillimicrobium parvum (Prokaryotes > Bacteria > Actinomycetota > Capillimicrobium)
Genes are placed on KEGG's reference pathway by orthology. The organism may not use every step.
Class: Environmental Information Processing > Signal transduction

[Interactions and regulation (reference wiring, genes placed by orthology)]
- narL_2 induces expression of narG, narY, DSM104329_02964 [narJ] and narX.
- Potassium cation activates kdpD_1.
- kdpD_1 activates kdpE by phosphorylation.
- kdpE induces expression of kdpA, kdpB and kdpC.
- nreC_2 induces expression of nreC_2, narG, narY, DSM104329_02964 [narJ] and narX.
- sasA_1 activates copR by phosphorylation.
- copR induces expression of DSM104329_00642 [vanY].

[Genes]
- phoP_2 (DSM104329_01124): Alkaline phosphatase synthesis transcriptional regulatory protein PhoP [K07657]
- pstS1 (DSM104329_01562): Phosphate-binding protein PstS 1 [K02040]
- DSM104329_05328: hypothetical protein [K02040]
- pstS (DSM104329_01571): Phosphate-binding protein PstS [K02040]
- hag_1 (DSM104329_00051): Flagellin [K02406]
- hag_2 (DSM104329_00118): Flagellin [K02406]
- sigD_1 (DSM104329_02267): RNA polymerase sigma-D factor [K02405]
- pomA (DSM104329_00084): Chemotaxis protein PomA [K02556]
- kdpD_1 (DSM104329_04887): Sensor protein KdpD [K07646; EC 2.7.13.3]
- kdpE (DSM104329_04897): Transcriptional regulatory protein KdpE [K07667]
- kdpA (DSM104329_04890): Potassium-transporting ATPase potassium-binding subunit [K01546]
- kdpB (DSM104329_04888): Potassium-transporting ATPase ATP-binding subunit [K01547; EC 7.2.2.6]
- kdpC (DSM104329_04889): Potassium-transporting ATPase KdpC subunit [K01548]
- mprA_3 (DSM104329_03098): Response regulator MprA [K07669]
- mprA_5 (DSM104329_04608): Response regulator MprA [K07669]
- dnaA (DSM104329_00001): Chromosomal replication initiator protein DnaA [K02313]
- sasA_1 (DSM104329_00640): Adaptive-response sensory-kinase SasA [K18351; EC 2.7.13.3]
- copR (DSM104329_00641): Transcriptional activator protein CopR [K18352]
- DSM104329_00642: hypothetical protein [K07260; EC 3.4.17.14]
- mcl2 (DSM104329_05537): (3S)-malyl-CoA thioesterase [K01644; EC 4.1.3.34]
- DSM104329_03887: NAD-dependent malic enzyme [K00027; EC 1.1.1.38]
- narL_2 (DSM104329_02325): putative transcriptional regulatory protein NarL [K07684]
- narG (DSM104329_02966): Nitrate reductase alpha subunit [K00370; EC 1.7.5.1, 1.7.99.-]
- narY (DSM104329_02965): Respiratory nitrate reductase 2 beta chain [K00371; EC 1.7.5.1, 1.7.99.-]
- narX (DSM104329_02963): Nitrate reductase-like protein NarX [K00374; EC 1.7.5.1, 1.7.99.-]
- DSM104329_02964: hypothetical protein [K00373]
- DSM104329_00880: hypothetical protein [K07675; EC 2.7.13.3]
- nreB (DSM104329_00960): Oxygen sensor histidine kinase NreB [K07675; EC 2.7.13.3]
- csrA_1 (DSM104329_00052): Translational regulator CsrA [K03563]
- csrA_2 (DSM104329_01050): Translational regulator CsrA [K03563]
- csrA1 (DSM104329_05368): Translational regulator CsrA1 [K03563]
- des (DSM104329_02773): Fatty acid desaturase [K10255; EC 1.14.19.23, 1.14.19.45]
- nreC_2 (DSM104329_00789): Oxygen regulatory protein NreC [K07696]
- DSM104329_02132: Putative conjugal transfer protein [K02283; EC 7.4.2.8]
- glnB (DSM104329_04430): Nitrogen regulatory protein P-II [K04751]
- atdA1 (DSM104329_00215): Gamma-glutamylanilide synthase [K01915; EC 6.3.1.2]
- DSM104329_00489: Glutamate--methylamine ligase [K01915; EC 6.3.1.2]
- glnA_1 (DSM104329_00589): Glutamine synthetase [K01915; EC 6.3.1.2]
- glnA_2 (DSM104329_01758): Glutamine synthetase [K01915; EC 6.3.1.2]
- glnA_4 (DSM104329_04432): Glutamine synthetase [K01915; EC 6.3.1.2]
- fadA_1 (DSM104329_01214): 3-ketoacyl-CoA thiolase [K00626; EC 2.3.1.9]
- mmgA (DSM104329_01417): Acetyl-CoA acetyltransferase [K00626; EC 2.3.1.9]
- paaJ_2 (DSM104329_02282): 3-oxoadipyl-CoA/3-oxo-5,6-dehydrosuberyl-CoA thiolase [K00626; EC 2.3.1.9]
- fadA_2 (DSM104329_02811): Putative acyltransferase [K00626; EC 2.3.1.9]
- DSM104329_03428: Periplasmic [NiFeSe] hydrogenase small subunit [K06282; EC 1.12.99.6]
- DSM104329_03427: Periplasmic [NiFeSe] hydrogenase large subunit [K06281; EC 1.12.99.6]
- cheR_2 (DSM104329_04030): Chemotaxis protein methyltransferase [K00575; EC 2.1.1.80]
- DSM104329_03022: hypothetical protein [K13924; EC 2.1.1.80, 3.1.1.61]
- cheY (DSM104329_00096): Chemotaxis protein CheY [K03413]
- cheB_3 (DSM104329_03021): Protein-glutamate methylesterase/protein-glutamine glutaminase [K03412; EC 3.1.1.61, 3.5.1.44]
- cheB_5 (DSM104329_04029): Protein-glutamate methylesterase/protein-glutamine glutaminase [K03412; EC 3.1.1.61, 3.5.1.44]
- rpfG_2 (DSM104329_01659): Cyclic di-GMP phosphodiesterase response regulator RpfG [K13815]
- glxR_1 (DSM104329_03115): CRP-like cAMP-activated global transcriptional regulator [K10914]
- ythA_1 (DSM104329_03229): Putative cytochrome bd menaquinol oxidase subunit I [K00425; EC 7.1.1.7]
- ythA_2 (DSM104329_04220): Putative cytochrome bd menaquinol oxidase subunit I [K00425; EC 7.1.1.7]
- ythB_1 (DSM104329_03230): Putative cytochrome bd menaquinol oxidase subunit II [K00426; EC 7.1.1.7]
- ythB_2 (DSM104329_04221): Putative cytochrome bd menaquinol oxidase subunit II [K00426; EC 7.1.1.7]
- DSM104329_03926: Putative low molecular weight protein-tyrosine-phosphatase [K25307; EC 3.1.3.48]
- engXCA (DSM104329_03921): Major extracellular endoglucanase [K01179; EC 3.2.1.4]
